# DNA damage response > base excision repair (BER) > apurinic/apyrimidinic (AP) endonuclease activities > AP-endonuclease (APE1)

Organism: Manihot esculenta
Source: MapMan bin assignment (MapMan store resource 540)

Genes assigned to this bin (1):
- LOC110630922 (DNA-(apurinic or apyrimidinic site) endonuclease)

Identifier: 14.5.10.1
Parent bin: DNA damage response > base excision repair (BER) > apurinic/apyrimidinic (AP) endonuclease activities
